A KEGG organism pathway
Organism: Arachis duranensis (Eukaryotes > Plants > Eudicots > Pea family)
Derived from the reference map by orthology, which does not show that the pathway is active here.
Only part of this genome's gene assignments is listed here.

## Genes
* 107471493: histone acetyltransferase HAC12 [K04498; EC 2.3.1.48]
* 107482529: histone acetyltransferase HAC1 [K04498; EC 2.3.1.48]
* 107493159: histone acetyltransferase GCN5 [K06062; EC 2.3.1.48]
* 107488053: peptidyl-prolyl cis-trans isomerase Pin1 [K09578; EC 5.2.1.8]
* 107488067: peptidyl-prolyl cis-trans isomerase Pin1 [K09578; EC 5.2.1.8]
* 107470372: SWI/SNF-related matrix-associated actin-dependent regulator of chromatin subfamily B member 1 [K11648]
* 107477203: protein ELC [K12183]
* 107490157: vacuolar protein sorting-associated protein 32 homolog 2 [K12194]
* 107492000: vacuolar protein sorting-associated protein 32 homolog 2 [K12194]
* 110279301: vacuolar protein sorting-associated protein 32 homolog 2-like [K12194]
* 107463288: vacuolar protein sorting-associated protein 20 homolog 2 [K12195]
* 107480182: vacuolar protein sorting-associated protein 20 homolog 2-like isoform X1 [K12195]
* 107461835: protein SUPPRESSOR OF K(+) TRANSPORT GROWTH DEFECT 1 [K12196]
* 107461836: protein SUPPRESSOR OF K(+) TRANSPORT GROWTH DEFECT 1 [K12196]
* 107476415: protein SUPPRESSOR OF K(+) TRANSPORT GROWTH DEFECT 1 [K12196]
* 127744244: protein SUPPRESSOR OF K(+) TRANSPORT GROWTH DEFECT 1-like [K12196]
* 127744245: protein SUPPRESSOR OF K(+) TRANSPORT GROWTH DEFECT 1 [K12196]
* 107463441: uncharacterized protein LOC107463441 [K12200]
* 107467402: vacuolar-sorting protein BRO1 [K12200]
* 107472272: uncharacterized protein LOC107472272 [K12200]
* 107472524: vacuolar-sorting protein BRO1 [K12200]
* 107472908: uncharacterized protein LOC107472908 [K12200]
* 107472934: vacuolar-sorting protein BRO1 isoform X1 [K12200]
* 107472935: vacuolar-sorting protein BRO1 [K12200]
* 107473066: uncharacterized protein LOC107473066 [K12200]
* 107473276: uncharacterized protein LOC107473276 [K12200]
* 107492616: uncharacterized protein LOC107492616 [K12200]
* 107492849: uncharacterized protein LOC107492849 [K12200]
* 107493022: uncharacterized protein LOC107493022 [K12200]
* 107493033: uncharacterized protein LOC107493033 [K12200]
* 107493116: uncharacterized protein LOC107493116 [K12200]
* 107495921: uncharacterized protein LOC107495921 [K12200]
* 107495946: uncharacterized protein LOC107495946 [K12200]
* 107496206: uncharacterized protein LOC107496206 [K12200]
* 107496207: uncharacterized protein LOC107496207 [K12200]
* 110273418: uncharacterized protein LOC110273418 [K12200]
* 127739568: uncharacterized protein LOC127739568 [K12200]
* 107477340: exportin-1 [K14290]
* 107461804: cleavage and polyadenylation specificity factor subunit 6/7 [K14398]
* 107470986: transcription elongation factor SPT4 [K15171]
* 107460596: transcription elongation factor SPT5 [K15172]
* 107458632: cyclin-T1-3 [K15188]

This pathway is Viral life cycle - HIV-1 - Arachis duranensis.
KEGG pathway adu03250
Class: Genetic Information Processing > Information processing in viruses
